Ligand: slitrk1
Organism: Xenopus tropicalis

Receptors in cell-cell communication lists:
ptprd: listed by ConnectomeDB2025; inferred from the human pair; PMID 23345436
ptprs: listed by ConnectomeDB2025; inferred from the human pair; PMID 23345436, 29934346